A KEGG organism pathway
Organism: Thiolapillus brandeum (Prokaryotes > Bacteria > other Gammaproteobacteria > Thiolapillus)
Genes are placed on KEGG's reference pathway by orthology. The organism may not use every step.

Reaction sequence 1
Step 1: D-Glucose 1-phosphate => dTDP-glucose. dTTP + D-Glucose 1-phosphate <=> Diphosphate + dTDP-glucose (R02328, EC 2.7.7.24). Catalysed by glucose-1-phosphate thymidylyltransferase: rfbA (TBH_C0114).
Step 2: dTDP-glucose => dTDP-4-oxo-6-deoxy-D-glucose. dTDP-glucose <=> dTDP-4-oxo-6-deoxy-D-glucose + H2O (R06513, EC 4.2.1.46). Catalysed by dTDP-glucose 4,6-dehydratase: rfbB (TBH_C0113).
Step 3: dTDP-4-oxo-6-deoxy-D-glucose <=> dTDP-4-dehydro-beta-L-rhamnose (R06514, EC 5.1.3.13). Catalysed by dTDP-4-dehydrorhamnose 3,5-epimerase: rfbC (TBH_C0115).
Step 4: dTDP-4-dehydro-beta-L-rhamnose => dTDP-L-rhamnose. dTDP-L-rhamnose + NADP+ <=> dTDP-4-dehydro-beta-L-rhamnose + NADPH + H+ (R02777, EC 1.1.1.133). Catalysed by dTDP-4-dehydrorhamnose reductase: rfbD (TBH_C0116).

The pathway described above: Polyketide sugar unit biosynthesis - Thiolapillus brandeum
KEGG pathway tbn00523
Class: Metabolism > Metabolism of terpenoids and polyketides

Modules complete in this genome
dTDP-L-Rha biosynthesis, Glc-1P => dTDP-L-Rha (M00793)
